MapMan bin: Solute transport > channels > calcium-permeable channel (OSCA)
Species: Digitaria exilis
Database: MapMan bin assignment (PLAZA 5.0)
Identifier: 24.3.7
Parent bin: Solute transport > channels

Genes assigned to this bin (12):
- Dexi9A01G0013640
- Dexi9B01G0010070
- Dexi3B01G0014690
- Dexi9A01G0027710
- Dexi9B01G0026630
- Dexi5B01G0038650
- Dexi2B01G0002790
- Dexi9B01G0047170
- Dexi3A01G0014500
- Dexi5A01G0038920
- Dexi9A01G0010520
- Dexi2A01G0003020
